A KEGG organism pathway
Organism: Variovorax sp. PMC12 (Prokaryotes > Bacteria > Betaproteobacteria > Variovorax)
Genes are placed on KEGG's reference pathway by orthology. The organism may not use every step.

Reaction sequence 1
1) Pimeloyl-[acyl-carrier protein] => 8-Amino-7-oxononanoate. Pimeloyl-[acyl-carrier protein] + L-Alanine <=> 8-Amino-7-oxononanoate + Acyl-carrier protein + CO2 (R10124, EC 2.3.1.47). Catalysed by 8-amino-7-oxononanoate synthase: bioF (C4F17_05500).
2) New starting compound: Pimeloyl-CoA => 8-Amino-7-oxononanoate. Pimeloyl-CoA + L-Alanine <=> 8-Amino-7-oxononanoate + CoA + CO2 (R03210, EC 2.3.1.47). Catalysed by 8-amino-7-oxononanoate synthase: bioF.
3) 8-Amino-7-oxononanoate => 7,8-Diaminononanoate. S-Adenosyl-L-methionine + 8-Amino-7-oxononanoate <=> S-Adenosyl-4-methylthio-2-oxobutanoate + 7,8-Diaminononanoate (R03231, EC 2.6.1.62). Catalysed by adenosylmethionine---8-amino-7-oxononanoate aminotransferase: C4F17_05505.
4) 7,8-Diaminononanoate => Dethiobiotin. ATP + 7,8-Diaminononanoate + CO2 <=> ADP + Orthophosphate + Dethiobiotin (R03182, EC 6.3.3.3). Catalysed by dethiobiotin synthetase: bioD (C4F17_05495).
5) Dethiobiotin => Biotin. Dethiobiotin + Sulfur donor + 2 S-Adenosyl-L-methionine + 2 e- + 2 H+ <=> Biotin + 2 L-Methionine + 2 5'-Deoxyadenosine (R01078, EC 2.8.1.6). Catalysed by biotin synthase: bioB (C4F17_02770).

Reaction sequence 2 (genes listed for only part of it)
1) Malonyl-[acyl-carrier protein] => Malonyl-[acp] methyl ester. S-Adenosyl-L-methionine + Malonyl-[acyl-carrier protein] <=> S-Adenosyl-L-homocysteine + Malonyl-[acp] methyl ester (R09543, EC 2.1.1.197). Catalysed by malonyl-CoA O-methyltransferase: C4F17_23745.
2) Malonyl-[acp] methyl ester => 3-Ketoglutaryl-[acp] methyl ester. Malonyl-[acp] methyl ester + Malonyl-[acyl-carrier protein] <=> 3-Ketoglutaryl-[acp] methyl ester + CO2 + Acyl-carrier protein (R10115, EC 2.3.1.179, 2.3.1.41). Catalysed by 3-oxoacyl-[acyl-carrier-protein] synthase I: C4F17_01215, C4F17_16020, C4F17_17490; 3-oxoacyl-[acyl-carrier-protein] synthase II: C4F17_00705, fabF (C4F17_11450), C4F17_18895.
3) 3-Ketoglutaryl-[acp] methyl ester => 3-Hydroxyglutaryl-[acp] methyl ester. 3-Ketoglutaryl-[acp] methyl ester + NADPH + H+ <=> 3-Hydroxyglutaryl-[acp] methyl ester + NADP+ (R10116, EC 1.1.1.100). Catalysed by 3-oxoacyl-[acyl-carrier protein] reductase: C4F17_00055, C4F17_01065, C4F17_01415, C4F17_06205, C4F17_10845, C4F17_10895, fabG (C4F17_11460), C4F17_12700, C4F17_14140, C4F17_16940, C4F17_20535, C4F17_29765, C4F17_30735, C4F17_30810, C4F17_30830, C4F17_31300.
4) 3-Hydroxyglutaryl-[acp] methyl ester => Enoylglutaryl-[acp] methyl ester. 3-Hydroxyglutaryl-[acp] methyl ester <=> Enoylglutaryl-[acp] methyl ester + H2O (R10117, EC 4.2.1.59). Catalysed by 3-hydroxyacyl-[acyl-carrier-protein] dehydratase: fabZ (C4F17_06560).
5) Enoylglutaryl-[acp] methyl ester => Glutaryl-[acp] methyl ester. Enoylglutaryl-[acp] methyl ester + NADPH + H+ <=> Glutaryl-[acp] methyl ester + NADP+ (R10118, EC 1.3.1.10). Catalysed by enoyl-[acyl-carrier protein] reductase I: C4F17_05885.
6) Glutaryl-[acp] methyl ester => 3-Ketopimeloyl-[acp] methyl ester. Glutaryl-[acp] methyl ester + Malonyl-[acyl-carrier protein] <=> 3-Ketopimeloyl-[acp] methyl ester + CO2 + Acyl-carrier protein (R10119, EC 2.3.1.179, 2.3.1.41). Catalysed by 3-oxoacyl-[acyl-carrier-protein] synthase I: C4F17_01215, C4F17_16020, C4F17_17490; 3-oxoacyl-[acyl-carrier-protein] synthase II: C4F17_00705, fabF, C4F17_18895.
7) 3-Ketopimeloyl-[acp] methyl ester => 3-Hydroxypimeloyl-[acp] methyl ester. 3-Ketopimeloyl-[acp] methyl ester + NADPH + H+ <=> 3-Hydroxypimeloyl-[acp] methyl ester + NADP+ (R10120, EC 1.1.1.100). Catalysed by 3-oxoacyl-[acyl-carrier protein] reductase: C4F17_00055, C4F17_01065, C4F17_01415, C4F17_06205, C4F17_10845, C4F17_10895, fabG, C4F17_12700, C4F17_14140, C4F17_16940, C4F17_20535, C4F17_29765, C4F17_30735, C4F17_30810, C4F17_30830, C4F17_31300.
8) 3-Hydroxypimeloyl-[acp] methyl ester => Enoylpimeloyl-[acp] methyl ester. 3-Hydroxypimeloyl-[acp] methyl ester <=> Enoylpimeloyl-[acp] methyl ester + H2O (R10121, EC 4.2.1.59). Catalysed by 3-hydroxyacyl-[acyl-carrier-protein] dehydratase: fabZ.
9) Enoylpimeloyl-[acp] methyl ester => Pimeloyl-[acyl-carrier protein] methyl ester. Enoylpimeloyl-[acp] methyl ester + NADPH + H+ <=> Pimeloyl-[acyl-carrier protein] methyl ester + NADP+ (R10122, EC 1.3.1.10). Catalysed by enoyl-[acyl-carrier protein] reductase I: C4F17_05885.
10) Pimeloyl-[acyl-carrier protein] methyl ester => Pimeloyl-[acyl-carrier protein]. Reaction R09725. No gene is listed for this step.

Further reactions
  8-Amino-7-(carboxyamino)nonanoate => Dethiobiotin. 8-Amino-7-(carboxyamino)nonanoate + ATP <=> Dethiobiotin + ADP + Orthophosphate (R12934, EC 6.3.3.3). Catalysed by dethiobiotin synthetase: bioD.
  Biotin => Biotinyl-5'-AMP. ATP + Biotin <=> Diphosphate + Biotinyl-5'-AMP (R01074, EC 6.3.4.15). Catalysed by BirA family transcriptional regulator, biotin operon repressor / biotin---[acetyl-CoA-carboxylase] ligase: C4F17_19575.
  Biotinyl-5'-AMP => Holo-[carboxylase]. Biotinyl-5'-AMP + Apo-[carboxylase] <=> AMP + Holo-[carboxylase] (R05145, EC 6.3.4.15). Catalysed by BirA family transcriptional regulator, biotin operon repressor / biotin---[acetyl-CoA-carboxylase] ligase: C4F17_19575.

This pathway is Biotin metabolism - Variovorax sp. PMC12.
KEGG pathway vam00780
Class: Metabolism > Metabolism of cofactors and vitamins

Biotin (vitamin H or vitamin B7) is the essential cofactor of biotin-dependent carboxylases, such as pyruvate carboxylase and acetyl-CoA carboxylase. Mammals cannot synthesize biotin, while in bacteria, fungi, and plants it is synthesized from pimelate thioester through different pathways. In E. coli and many organisms, pimelate thioester is derived from malonyl-ACP. The pathway starts with the methylation to malonyl-ACP methyl ester, followed by the fatty acid chain elongation cycle to form pimeloyl-ACP methyl ester, which is then demethylated to form pimeloyl-ACP. Pimeloyl-ACP is converted to biotin through the final four steps in the biotin bicyclic ring assembly, which are conserved among biotin-producing organisms. In B. subtilis, biotin is derived from pimeloyl-ACP formed by oxidative cleavage of long-chain acyl-ACPs. Some bacteria synthesize biotin from pimeloyl-CoA derived from pimelate. Biotin is covalently attached to biotin-dependent carboxylase by biotin protein ligase, also known as holocarboxylase synthase in mammals, to form an active holocarboxylase. After degradation of the biotinylated carboxylase into biocytin, it is further degraded by biotinidase to release free biotin, which is recycled in holocarboxylase synthesis. Biotin is catabolized by beta-oxidation of the valeric acid side chain or oxidation of sulfur in the heterocyclic ring.

Modules complete in this genome
  Biotin biosynthesis, pimeloyl-ACP/CoA => biotin (M00123)
